Organism: Cucumis sativus
Source: MapMan bin assignment (MapMan store resource 536)

Genes assigned to this bin (1):
- csav3_4g013250

MapMan bin: Coenzyme metabolism > tetrapyrrole biosynthesis > heme biosynthesis and modification > non-canonical heme oxygenase
Identifier: 7.12.5.4
Parent bin: Coenzyme metabolism > tetrapyrrole biosynthesis > heme biosynthesis and modification
